Pathway: Acarbose and validamycin biosynthesis - Mucilaginibacter robiniae
KEGG pathway mrob00525
Organism: Mucilaginibacter robiniae (Prokaryotes > Bacteria > Bacteroidota > Mucilaginibacter)
The steps and any description are KEGG's general ones. This genome's genes are matched to them by orthology.
Class: Metabolism > Biosynthesis of other secondary metabolites

[Reactions]
- D-Glucose 1-phosphate => dTDP-glucose. dTTP + D-Glucose 1-phosphate <=> Diphosphate + dTDP-glucose (R02328, EC 2.7.7.24). Catalysed by glucose-1-phosphate thymidylyltransferase: rfbA (HH214_07240).
- dTDP-glucose => dTDP-4-oxo-6-deoxy-D-glucose. dTDP-glucose <=> dTDP-4-oxo-6-deoxy-D-glucose + H2O (R06513, EC 4.2.1.46). Catalysed by dTDP-glucose 4,6-dehydratase: rfbB (HH214_03515), HH214_03525, HH214_14335.
